Cell Envelope Biosynthesis in Propionibacterium cyclohexanicum DSM 16859
Subsystem of EMBL GEMs Propionibacterium cyclohexanicum DSM 16859, a genome-scale metabolic model of Propionibacterium cyclohexanicum DSM 16859. It holds 106 reactions and 35 genes.
The model file names no subsystems; reactions are grouped by the subsystem or pathway that their identifiers have in BiGG, VMH, KEGG or MetaCyc, so a group may be only a fragment of its pathway.

1. 3-oxoacyl-[acyl-carrier-protein] reductase (n-C4:0) (3OAR40), EC 1.1.1.100
   Acetoacetyl-ACP + H+ + Nicotinamide adenine dinucleotide phosphate - reduced <=> (3R)-3-Hydroxyacyl-[acyl-carrier protein] + Nicotinamide adenine dinucleotide phosphate  (cytosol)
   Genes: WP_091966637.1 or WP_091969637.1 or WP_091969888.1 or WP_091970112.1

2. 3-hydroxyacyl-[acyl-carrier-protein] dehydratase (n-C4:0) (3HAD40), EC 4.2.1.58
   (3R)-3-Hydroxyacyl-[acyl-carrier protein] => But-2-enoyl-[acyl-carrier protein] + H2O  (cytosol)

3. Enoyl-[acyl-carrier-protein] reductase (NADH) (n-C4:0) (EAR40x), EC 2.3.1.-
   But-2-enoyl-[acyl-carrier protein] + H+ + Nicotinamide adenine dinucleotide - reduced => Butyryl-ACP (n-C4:0ACP) + Nicotinamide adenine dinucleotide  (cytosol)

4. 3-oxoacyl-[acyl-carrier-protein] synthase (n-C6:0) (3OAS60), EC 2.3.1.86
   Butyryl-ACP (n-C4:0ACP) + H+ + Malonyl-[acyl-carrier protein] => 3-Oxohexanoyl-[acyl-carrier protein] + Acyl carrier protein + CO2  (cytosol)
   Genes: WP_091968378.1

5. 3-oxoacyl-[acyl-carrier-protein] reductase (n-C6:0) (3OAR60), EC 2.3.1.86
   3-Oxohexanoyl-[acyl-carrier protein] + H+ + Nicotinamide adenine dinucleotide phosphate - reduced <=> (R)-3-Hydroxyhexanoyl-[acyl-carrier protein] + Nicotinamide adenine dinucleotide phosphate  (cytosol)
   Genes: WP_091966637.1 or WP_091969637.1 or WP_091969888.1 or WP_091970112.1

6. 3-hydroxyacyl-[acyl-carrier-protein] dehydratase (n-C6:0) (3HAD60), EC 4.2.1.59
   (R)-3-Hydroxyhexanoyl-[acyl-carrier protein] => H2O + Trans-Hex-2-enoyl-[acyl-carrier protein]  (cytosol)

7. Enoyl-[acyl-carrier-protein] reductase (NADH) (n-C6:0) (EAR60x), EC 2.3.1.-
   H+ + Nicotinamide adenine dinucleotide - reduced + Trans-Hex-2-enoyl-[acyl-carrier protein] => Hexanoyl-ACP (n-C6:0ACP) + Nicotinamide adenine dinucleotide  (cytosol)

8. 3-oxoacyl-[acyl-carrier-protein] synthase (n-C8:0) (3OAS80), EC 2.3.1.86
   H+ + Hexanoyl-ACP (n-C6:0ACP) + Malonyl-[acyl-carrier protein] => 3-Oxooctanoyl-[acyl-carrier protein] + Acyl carrier protein + CO2  (cytosol)
   Genes: WP_091968378.1

9. 3-oxoacyl-[acyl-carrier-protein] reductase (n-C8:0) (3OAR80), EC 2.3.1.86
   3-Oxooctanoyl-[acyl-carrier protein] + H+ + Nicotinamide adenine dinucleotide phosphate - reduced <=> (R)-3-Hydroxyoctanoyl-[acyl-carrier protein] + Nicotinamide adenine dinucleotide phosphate  (cytosol)
   Genes: WP_091966637.1 or WP_091969637.1 or WP_091969888.1 or WP_091970112.1

10. Acyl-[acyl-carrier-protein] synthetase (n-C14:0) (AACPS1), EC 6.2.1.20
   Acyl carrier protein + ATP + Tetradecanoate (n-C14:0) => AMP + Myristoyl-ACP (n-C14:0ACP) + Diphosphate  (cytosol)

11. 3-oxoacyl-[acyl-carrier-protein] synthase (n-C16:0) (3OAS160), EC 2.3.1.86
   H+ + Malonyl-[acyl-carrier protein] + Myristoyl-ACP (n-C14:0ACP) => 3-Oxohexadecanoyl-[acyl-carrier protein] + Acyl carrier protein + CO2  (cytosol)
   Genes: WP_091968378.1

12. 3-oxoacyl-[acyl-carrier-protein] reductase (n-C16:0) (3OAR160), EC 2.3.1.86
   3-Oxohexadecanoyl-[acyl-carrier protein] + H+ + Nicotinamide adenine dinucleotide phosphate - reduced <=> R-3-hydroxypalmitoyl-[acyl-carrier protein] + Nicotinamide adenine dinucleotide phosphate  (cytosol)
   Genes: WP_091966637.1 or WP_091969637.1 or WP_091969888.1 or WP_091970112.1

13. 3-hydroxyacyl-[acyl-carrier-protein] dehydratase (n-C16:0) (3HAD160), EC 4.2.1.59
   R-3-hydroxypalmitoyl-[acyl-carrier protein] => H2O + Trans-Hexadec-2-enoyl-[acyl-carrier protein]  (cytosol)

14. Enoyl-[acyl-carrier-protein] reductase (NADH) (n-C16:0) (EAR160x), EC 1.3.1.9
   H+ + Nicotinamide adenine dinucleotide - reduced + Trans-Hexadec-2-enoyl-[acyl-carrier protein] => Nicotinamide adenine dinucleotide + Palmitoyl-ACP (n-C16:0ACP)  (cytosol)

15. 3-oxoacyl-[acyl-carrier-protein] synthase (n-C18:0) (3OAS180), EC 2.3.1.41
   H+ + Malonyl-[acyl-carrier protein] + Palmitoyl-ACP (n-C16:0ACP) => 3-Oxooctadecanoyl-[acyl-carrier protein] + Acyl carrier protein + CO2  (cytosol)
   Genes: WP_091968378.1

16. 3-oxoacyl-[acyl-carrier-protein] reductase (n-C18:0) (3OAR180), EC 1.1.1.100
   3-Oxooctadecanoyl-[acyl-carrier protein] + H+ + Nicotinamide adenine dinucleotide phosphate - reduced <=> (R)-3-Hydroxyoctadecanoyl-[acyl-carrier protein] + Nicotinamide adenine dinucleotide phosphate  (cytosol)
   Genes: WP_091966637.1 or WP_091969637.1 or WP_091969888.1 or WP_091970112.1

17. 3-hydroxyacyl-[acyl-carrier-protein] dehydratase (n-C18:0) (3HAD180), EC 4.2.1.61
   (R)-3-Hydroxyoctadecanoyl-[acyl-carrier protein] => H2O + Trans-octadec-2-enoyl-[acyl-carrier protein]  (cytosol)

18. Enoyl-[acyl-carrier-protein] reductase (NADPH) (n-C18:0) (EAR180y), EC 1.3.1.10
   H+ + Nicotinamide adenine dinucleotide phosphate - reduced + Trans-octadec-2-enoyl-[acyl-carrier protein] => Nicotinamide adenine dinucleotide phosphate + Octadecanoyl-ACP (n-C18:0ACP)  (cytosol)

19. Acyl-[acyl-carrier-protein] synthetase  (n-C16:0) (AACPS3), EC 6.2.1.20
   Acyl carrier protein + ATP + Hexadecanoate (n-C16:0) => AMP + Palmitoyl-ACP (n-C16:0ACP) + Diphosphate  (cytosol)

20. Acyl-[acyl-carrier-protein] synthetase  (n-C18:0) (AACPS6), EC 6.2.1.20
   Acyl carrier protein + ATP + Octadecanoate (n-C18:0) => AMP + Octadecanoyl-ACP (n-C18:0ACP) + Diphosphate  (cytosol)

21. Acyl-[acyl-carrier-protein] synthetase  (n-C12:0) (AACPS7), EC 6.2.1.
   Acyl carrier protein + ATP + Dodecanoate (n-C12:0) => AMP + Dodecanoyl-ACP (n-C12:0ACP) + Diphosphate  (cytosol)

22. 3-oxoacyl-[acyl-carrier-protein] synthase (n-C14:0) (3OAS140), EC 2.3.1.86
   Dodecanoyl-ACP (n-C12:0ACP) + H+ + Malonyl-[acyl-carrier protein] => 3-Oxotetradecanoyl-[acyl-carrier protein] + Acyl carrier protein + CO2  (cytosol)
   Genes: WP_091968378.1

23. 3-oxoacyl-[acyl-carrier-protein] reductase (n-C14:0) (3OAR140), EC 2.3.1.86
   3-Oxotetradecanoyl-[acyl-carrier protein] + H+ + Nicotinamide adenine dinucleotide phosphate - reduced <=> (R)-3-Hydroxytetradecanoyl-[acyl-carrier protein] + Nicotinamide adenine dinucleotide phosphate  (cytosol)
   Genes: WP_091966637.1 or WP_091969637.1 or WP_091969888.1 or WP_091970112.1

24. Acyl-[acyl-carrier-protein] synthetase  (n-C10:0) (AACPS8), EC 6.2.1.20
   Acyl carrier protein + ATP + Decanoate (n-C10:0) => AMP + Decanoyl-ACP (n-C10:0ACP) + Diphosphate  (cytosol)

25. 3-oxoacyl-[acyl-carrier-protein] synthase (n-C12:0) (3OAS120), EC 2.3.1.86
   Decanoyl-ACP (n-C10:0ACP) + H+ + Malonyl-[acyl-carrier protein] => 3-Oxododecanoyl-[acyl-carrier protein] + Acyl carrier protein + CO2  (cytosol)
   Genes: WP_091968378.1

26. 3-oxoacyl-[acyl-carrier-protein] reductase (n-C12:0) (3OAR120), EC 2.3.1.86
   3-Oxododecanoyl-[acyl-carrier protein] + H+ + Nicotinamide adenine dinucleotide phosphate - reduced <=> (R)-3-Hydroxydodecanoyl-[acyl-carrier protein] + Nicotinamide adenine dinucleotide phosphate  (cytosol)
   Genes: WP_091966637.1 or WP_091969637.1 or WP_091969888.1 or WP_091970112.1

27. 3-hydroxyacyl-[acyl-carrier-protein] dehydratase (n-C12:0) (3HAD120), EC 4.2.1.59
   (R)-3-Hydroxydodecanoyl-[acyl-carrier protein] => H2O + Trans-Dodec-2-enoyl-[acyl-carrier protein]  (cytosol)

28. Enoyl-[acyl-carrier-protein] reductase (NADPH) (n-C12:0) (EAR120y), EC 2.3.1.86
   H+ + Nicotinamide adenine dinucleotide phosphate - reduced + Trans-Dodec-2-enoyl-[acyl-carrier protein] => Dodecanoyl-ACP (n-C12:0ACP) + Nicotinamide adenine dinucleotide phosphate  (cytosol)

29. Acyl-[acyl-carrier-protein] synthetase  (n-C8:0) (AACPS9), EC 6.2.1.
   Acyl carrier protein + ATP + Octanoate (n-C8:0) => AMP + Octanoyl-ACP (n-C8:0ACP) + Diphosphate  (cytosol)

30. 3-oxoacyl-[acyl-carrier-protein] synthase (n-C10:0) (3OAS100), EC 2.3.1.86
   H+ + Malonyl-[acyl-carrier protein] + Octanoyl-ACP (n-C8:0ACP) => 3-Oxodecanoyl-[acyl-carrier protein] + Acyl carrier protein + CO2  (cytosol)
   Genes: WP_091968378.1

31. 3-oxoacyl-[acyl-carrier-protein] reductase (n-C10:0) (3OAR100), EC 2.3.1.86
   3-Oxodecanoyl-[acyl-carrier protein] + H+ + Nicotinamide adenine dinucleotide phosphate - reduced <=> (R)-3-Hydroxydecanoyl-[acyl-carrier protein] + Nicotinamide adenine dinucleotide phosphate  (cytosol)
   Genes: WP_091966637.1 or WP_091969637.1 or WP_091969888.1 or WP_091970112.1

32. 3-hydroxyacyl-[acyl-carrier-protein] dehydratase (n-C10:0) (3HAD100), EC 4.2.1.59
   (R)-3-Hydroxydecanoyl-[acyl-carrier protein] => H2O + Trans-Dec-2-enoyl-[acyl-carrier protein]  (cytosol)

33. Trans-2-decenoyl-ACP isomerase (T2DECAI)
   Trans-Dec-2-enoyl-[acyl-carrier protein] <=> Cis-dec-3-enoyl-[acyl-carrier protein] (n-C10:1)  (cytosol)

34. 3-oxoacyl-[acyl-carrier-protein] synthase (n-C12:1) (3OAS121), EC 2.3.1.41
   Cis-dec-3-enoyl-[acyl-carrier protein] (n-C10:1) + H+ + Malonyl-[acyl-carrier protein] => 3-oxo-cis-dodec-5-enoyl-[acyl-carrier protein] + Acyl carrier protein + CO2  (cytosol)
   Genes: WP_091968378.1

35. 3-oxoacyl-[acyl-carrier-protein] reductase (n-C12:1) (3OAR121), EC 1.1.1.100
   3-oxo-cis-dodec-5-enoyl-[acyl-carrier protein] + H+ + Nicotinamide adenine dinucleotide phosphate - reduced => (R)-3-hydroxy-cis-dodec-5-enoyl-[acyl-carrier protein] + Nicotinamide adenine dinucleotide phosphate  (cytosol)
   Genes: WP_091966637.1 or WP_091969637.1 or WP_091969888.1 or WP_091970112.1

36. 3-hydroxyacyl-[acyl-carrier-protein] dehydratase (n-C12:1) (3HAD121), EC 4.2.1.61
   (R)-3-hydroxy-cis-dodec-5-enoyl-[acyl-carrier protein] => H2O + Trans-3-cis-5-dodecenoyl-[acyl-carrier protein]  (cytosol)

37. Enoyl-[acyl-carrier-protein] reductase (NADH) (n-C12:1) (EAR121x), EC 1.3.1.9
   H+ + Nicotinamide adenine dinucleotide - reduced + Trans-3-cis-5-dodecenoyl-[acyl-carrier protein] => Cis-dodec-5-enoyl-[acyl-carrier protein] (n-C12:1) + Nicotinamide adenine dinucleotide  (cytosol)

38. 3-oxoacyl-[acyl-carrier-protein] synthase (n-C14:1) (3OAS141), EC 2.3.1.41
   Cis-dodec-5-enoyl-[acyl-carrier protein] (n-C12:1) + H+ + Malonyl-[acyl-carrier protein] => 3-oxo-cis-myristol-7-eoyl-[acyl-carrier protein] + Acyl carrier protein + CO2  (cytosol)
   Genes: WP_091968378.1

39. 3-oxoacyl-[acyl-carrier-protein] reductase (n-C14:1) (3OAR141), EC 1.1.1.100
   3-oxo-cis-myristol-7-eoyl-[acyl-carrier protein] + H+ + Nicotinamide adenine dinucleotide phosphate - reduced => (R)-3-hydroxy-cis-myristol-7-eoyl-[acyl-carrier protein] + Nicotinamide adenine dinucleotide phosphate  (cytosol)
   Genes: WP_091966637.1 or WP_091969637.1 or WP_091969888.1 or WP_091970112.1

40. 3-hydroxyacyl-[acyl-carrier-protein] dehydratase (n-C14:1) (3HAD141), EC 4.2.1.61
   (R)-3-hydroxy-cis-myristol-7-eoyl-[acyl-carrier protein] => H2O + Trans-3-cis-7-myristoleoyl-[acyl-carrier protein]  (cytosol)

41. Enoyl-[acyl-carrier-protein] reductase (NADPH) (n-C14:1) (EAR141y), EC 1.3.1.10
   H+ + Nicotinamide adenine dinucleotide phosphate - reduced + Trans-3-cis-7-myristoleoyl-[acyl-carrier protein] => Nicotinamide adenine dinucleotide phosphate + Cis-tetradec-7-enoyl-[acyl-carrier protein] (n-C14:1)  (cytosol)

42. 3-oxoacyl-[acyl-carrier-protein] synthase (n-C16:1) (3OAS161), EC 2.3.1.41
   H+ + Malonyl-[acyl-carrier protein] + Cis-tetradec-7-enoyl-[acyl-carrier protein] (n-C14:1) => 3-oxo-cis-palm-9-eoyl-[acyl-carrier protein] + Acyl carrier protein + CO2  (cytosol)
   Genes: WP_091968378.1

43. 3-oxoacyl-[acyl-carrier-protein] reductase (n-C16:1) (3OAR161), EC 1.1.1.100
   3-oxo-cis-palm-9-eoyl-[acyl-carrier protein] + H+ + Nicotinamide adenine dinucleotide phosphate - reduced => (R)-3-hydroxy-cis-palm-9-eoyl-[acyl-carrier protein] + Nicotinamide adenine dinucleotide phosphate  (cytosol)
   Genes: WP_091966637.1 or WP_091969637.1 or WP_091969888.1 or WP_091970112.1

44. 3-hydroxyacyl-[acyl-carrier-protein] dehydratase (n-C16:1) (3HAD161), EC 4.2.1.61
   (R)-3-hydroxy-cis-palm-9-eoyl-[acyl-carrier protein] => H2O + Trans-3-cis-9-palmitoleoyl-[acyl-carrier protein]  (cytosol)

45. Enoyl-[acyl-carrier-protein] reductase (NADH) (n-C16:1) (EAR161x), EC 1.3.1.9
   H+ + Nicotinamide adenine dinucleotide - reduced + Trans-3-cis-9-palmitoleoyl-[acyl-carrier protein] => Cis-hexadec-9-enoyl-[acyl-carrier protein] (n-C16:1) + Nicotinamide adenine dinucleotide  (cytosol)

46. 3-oxoacyl-[acyl-carrier-protein] synthase (n-C18:1) (3OAS181), EC 2.3.1.179
   H+ + Cis-hexadec-9-enoyl-[acyl-carrier protein] (n-C16:1) + Malonyl-[acyl-carrier protein] => 3-oxo-cis-vacc-11-enoyl-[acyl-carrier protein] + Acyl carrier protein + CO2  (cytosol)
   Genes: WP_091968378.1

47. 3-oxoacyl-[acyl-carrier-protein] reductase (n-C18:1) (3OAR181), EC 1.1.1.100
   3-oxo-cis-vacc-11-enoyl-[acyl-carrier protein] + H+ + Nicotinamide adenine dinucleotide phosphate - reduced => (R)-3-hydroxy-cis-vacc-11-enoyl-[acyl-carrier protein] + Nicotinamide adenine dinucleotide phosphate  (cytosol)
   Genes: WP_091966637.1 or WP_091969637.1 or WP_091969888.1 or WP_091970112.1

48. 3-hydroxyacyl-[acyl-carrier-protein] dehydratase (n-C18:1) (3HAD181), EC 4.2.1.61
   (R)-3-hydroxy-cis-vacc-11-enoyl-[acyl-carrier protein] => H2O + Trans-3-cis-11-vacceoyl-[acyl-carrier protein]  (cytosol)

49. Enoyl-[acyl-carrier-protein] reductase (NADH) (n-C18:1) (EAR181x), EC 1.3.1.9
   H+ + Nicotinamide adenine dinucleotide - reduced + Trans-3-cis-11-vacceoyl-[acyl-carrier protein] => Nicotinamide adenine dinucleotide + Cis-octadec-11-enoyl-[acyl-carrier protein] (n-C18:1)  (cytosol)

50. Enoyl-[acyl-carrier-protein] reductase (NADPH) (n-C4:0) (EAR40y), EC 2.3.1.86
   But-2-enoyl-[acyl-carrier protein] + H+ + Nicotinamide adenine dinucleotide phosphate - reduced => Butyryl-ACP (n-C4:0ACP) + Nicotinamide adenine dinucleotide phosphate  (cytosol)

51. D-alanine-D-alanine ligase (reversible) (ALAALAr), EC 6.3.2.4
   2 D-Alanine + ATP <=> ADP + D-Alanyl-D-alanine + H+ + Phosphate  (cytosol)
   Genes: WP_091967878.1

52. UDP-N-acetylmuramoyl-L-alanyl-D-glutamyl-meso-2,6-diaminopimeloyl-D-alanyl-D-alanine synthetase (UGMDDS), EC 6.3.2.10
   D-Alanyl-D-alanine + ATP + UDP-N-acetylmuramoyl-L-alanyl-D-gamma-glutamyl-meso-2,6-diaminopimelate => ADP + H+ + Phosphate + UDP-N-acetylmuramoyl-L-alanyl-D-glutamyl-meso-2,6-diaminopimeloyl-D-alanyl-D-alanine  (cytosol)
   Genes: WP_091966536.1

53. Phospho-N-acetylmuramoyl-pentapeptide-transferase (meso-2,6-diaminopimelate) (PAPPT3), EC 2.7.8.13
   Undecaprenyl phosphate + UDP-N-acetylmuramoyl-L-alanyl-D-glutamyl-meso-2,6-diaminopimeloyl-D-alanyl-D-alanine => Undecaprenyl-diphospho-N-acetylmuramoyl-L-alanyl-D-glutamyl-meso-2,6-diaminopimeloyl-D-alanyl-D-alanine + UMP  (cytosol)
   Genes: WP_091966538.1

54. UDP-N-acetylglucosamine-N-acetylmuramyl-(pentapeptide)pyrophosphoryl-undecaprenol N-acetylglucosamine transferase (UAGPT3), EC 2.4.1.227
   UDP-N-acetyl-D-glucosamine + Undecaprenyl-diphospho-N-acetylmuramoyl-L-alanyl-D-glutamyl-meso-2,6-diaminopimeloyl-D-alanyl-D-alanine => H+ + Undecaprenyl-diphospho-N-acetylmuramoyl-(N-acetylglucosamine)-L-ala-D-glu-meso-2,6-diaminopimeloyl-D-ala-D-ala + UDP  (cytosol)
   Genes: WP_091966544.1

55. Ethanolamine ammonia-lyase (ETHAAL), EC 4.3.1.7
   Ethanolamine => Acetaldehyde + Ammonium  (cytosol)
   Genes: WP_091971214.1 and WP_091971216.1

56. Fatty-acid-CoA thioesterase (octadecenoate) (FACOAE181)
   H2O + Octadecenoyl-CoA (n-C18:1CoA) => Coenzyme A + H+ + Octadecenoate (n-C18:1)  (cytosol)
   Genes: WP_091967794.1

57. Fatty-acid-CoA ligase (decanoate transport via vectoral Co-A coupling) (FACOAL100t2pp)
   ATP [cytosol] + Coenzyme A [cytosol] + Decanoate (n-C10:0) [periplasm] + H+ [periplasm] => AMP [cytosol] + Decanoyl-CoA (n-C10:0CoA) [cytosol] + H+ [cytosol] + Diphosphate [cytosol]
   Genes: WP_091969792.1 or WP_091970798.1

58. Fatty-acid-CoA thioesterase (decanoate) (FACOAE100), EC 3.1.2.2
   Decanoyl-CoA (n-C10:0CoA) + H2O => Coenzyme A + Decanoate (n-C10:0) + H+  (cytosol)
   Genes: WP_091967794.1

59. Fatty-acid-CoA ligase (dodecanoate transport via vectoral Co-A coupling) (FACOAL120t2pp)
   ATP [cytosol] + Coenzyme A [cytosol] + Dodecanoate (n-C12:0) [periplasm] + H+ [periplasm] => AMP [cytosol] + Dodecanoyl-CoA (n-C12:0CoA) [cytosol] + H+ [cytosol] + Diphosphate [cytosol]
   Genes: WP_091969792.1 or WP_091970798.1

60. Fatty-acid-CoA thioesterase (dodecanoate) (FACOAE120), EC 3.1.2.2
   Dodecanoyl-CoA (n-C12:0CoA) + H2O => Coenzyme A + Dodecanoate (n-C12:0) + H+  (cytosol)
   Genes: WP_091967794.1

61. Fatty-acid-CoA ligase (tetradecanoate transport via vectoral Co-A coupling) (FACOAL140t2pp)
   ATP [cytosol] + Coenzyme A [cytosol] + H+ [periplasm] + Tetradecanoate (n-C14:0) [periplasm] => AMP [cytosol] + H+ [cytosol] + Diphosphate [cytosol] + Tetradecanoyl-CoA (n-C14:0CoA) [cytosol]
   Genes: WP_091969792.1 or WP_091970798.1

62. Fatty-acid-CoA thioesterase (tetradecanoate) (FACOAE140), EC 3.1.2.2
   H2O + Tetradecanoyl-CoA (n-C14:0CoA) => Coenzyme A + H+ + Tetradecanoate (n-C14:0)  (cytosol)
   Genes: WP_091967794.1

63. Fatty-acid-CoA ligase (tetradecenoate transport via vectoral Co-A coupling) (FACOAL141t2pp)
   ATP [cytosol] + Coenzyme A [cytosol] + H+ [periplasm] + Tetradecenoate (n-C14:1) [periplasm] => AMP [cytosol] + H+ [cytosol] + Diphosphate [cytosol] + Tetradecenoyl-CoA (n-C14:1CoA) [cytosol]
   Genes: WP_091969792.1 or WP_091970798.1

64. Fatty-acid-CoA thioesterase (tetradecenoate) (FACOAE141)
   H2O + Tetradecenoyl-CoA (n-C14:1CoA) => Coenzyme A + H+ + Tetradecenoate (n-C14:1)  (cytosol)
   Genes: WP_091967794.1

65. Fatty-acid-CoA ligase (hexadecanoate transport via vectoral Co-A coupling) (FACOAL160t2pp)
   ATP [cytosol] + Coenzyme A [cytosol] + H+ [periplasm] + Hexadecanoate (n-C16:0) [periplasm] => AMP [cytosol] + H+ [cytosol] + Palmitoyl-CoA (n-C16:0CoA) [cytosol] + Diphosphate [cytosol]
   Genes: WP_091969792.1 or WP_091970798.1

66. Fatty-acid-CoA thioesterase (hexadecanoate) (FACOAE160), EC 3.1.2.22
   H2O + Palmitoyl-CoA (n-C16:0CoA) => Coenzyme A + H+ + Hexadecanoate (n-C16:0)  (cytosol)
   Genes: WP_091967794.1

67. Fatty-acid-CoA ligase (hexadecenoate transport via vectoral Co-A coupling) (FACOAL161t2pp)
   ATP [cytosol] + Coenzyme A [cytosol] + H+ [periplasm] + Hexadecenoate (n-C16:1) [periplasm] => AMP [cytosol] + H+ [cytosol] + Hexadecenoyl-CoA (n-C16:1CoA) [cytosol] + Diphosphate [cytosol]
   Genes: WP_091969792.1 or WP_091970798.1

68. Fatty-acid-CoA thioesterase (hexadecenoate) (FACOAE161)
   H2O + Hexadecenoyl-CoA (n-C16:1CoA) => Coenzyme A + H+ + Hexadecenoate (n-C16:1)  (cytosol)
   Genes: WP_091967794.1

69. Fatty-acid-CoA ligase (octadecanoate transport via vectoral Co-A coupling) (FACOAL180t2pp)
   ATP [cytosol] + Coenzyme A [cytosol] + H+ [periplasm] + Octadecanoate (n-C18:0) [periplasm] => AMP [cytosol] + H+ [cytosol] + Diphosphate [cytosol] + Stearoyl-CoA (n-C18:0CoA) [cytosol]
   Genes: WP_091969792.1 or WP_091970798.1

70. Fatty-acid-CoA thioesterase (octadecanoate) (FACOAE180), EC 3.1.2.2
   H2O + Stearoyl-CoA (n-C18:0CoA) => Coenzyme A + H+ + Octadecanoate (n-C18:0)  (cytosol)
   Genes: WP_091967794.1

71. Fatty-acid-CoA ligase (hexanoate transport via vectoral Co-A coupling) (FACOAL60t2pp)
   ATP [cytosol] + Coenzyme A [cytosol] + H+ [periplasm] + Hexanoate (n-C6:0) [periplasm] => AMP [cytosol] + H+ [cytosol] + Hexanoyl-CoA (n-C6:0CoA) [cytosol] + Diphosphate [cytosol]
   Genes: WP_091969792.1 or WP_091970798.1

72. Fatty-acid-CoA thioesterase (hexanoate) (FACOAE60)
   H2O + Hexanoyl-CoA (n-C6:0CoA) => Coenzyme A + H+ + Hexanoate (n-C6:0)  (cytosol)
   Genes: WP_091967794.1

73. Fatty-acid-CoA ligase (octanoate transport via vectoral Co-A coupling) (FACOAL80t2pp)
   ATP [cytosol] + Coenzyme A [cytosol] + H+ [periplasm] + Octanoate (n-C8:0) [periplasm] => AMP [cytosol] + H+ [cytosol] + Octanoyl-CoA (n-C8:0CoA) [cytosol] + Diphosphate [cytosol]
   Genes: WP_091969792.1 or WP_091970798.1

74. Fatty-acid-CoA thioesterase (octanoate) (FACOAE80)
   H2O + Octanoyl-CoA (n-C8:0CoA) => Coenzyme A + H+ + Octanoate (n-C8:0)  (cytosol)
   Genes: WP_091967794.1

75. Glucosamine-1-phosphate N-acetyltransferase (G1PACT), EC 2.3.1.157
   Acetyl-CoA + D-Glucosamine 1-phosphate => N-Acetyl-D-glucosamine 1-phosphate + Coenzyme A + H+  (cytosol)
   Genes: WP_091968601.1

76. UDP-N-acetylglucosamine diphosphorylase (UAGDP), EC 2.7.7.23
   N-Acetyl-D-glucosamine 1-phosphate + H+ + UTP => Diphosphate + UDP-N-acetyl-D-glucosamine  (cytosol)
   Genes: WP_091968601.1

77. UDP-N-acetylglucosamine 1-carboxyvinyltransferase (UAGCVT), EC 2.5.1.7
   Phosphoenolpyruvate + UDP-N-acetyl-D-glucosamine => Phosphate + UDP-N-acetyl-3-O-(1-carboxyvinyl)-D-glucosamine  (cytosol)
   Genes: WP_091970645.1

78. UDP-N-acetylenolpyruvoylglucosamine reductase (UAPGR), EC 1.3.1.98
   H+ + Nicotinamide adenine dinucleotide phosphate - reduced + UDP-N-acetyl-3-O-(1-carboxyvinyl)-D-glucosamine => Nicotinamide adenine dinucleotide phosphate + UDP-N-acetylmuramate  (cytosol)
   Genes: WP_091970520.1

79. UDP-N-acetylmuramoyl-L-alanine synthetase (UAMAS), EC 6.3.2.8
   L-Alanine + ATP + UDP-N-acetylmuramate => ADP + H+ + Phosphate + UDP-N-acetylmuramoyl-L-alanine  (cytosol)
   Genes: WP_091966546.1

80. UDP-N-acetylmuramoyl-L-alanyl-D-glutamate synthetase (UAMAGS), EC 6.3.2.9
   ATP + D-Glutamate + UDP-N-acetylmuramoyl-L-alanine => ADP + H+ + Phosphate + UDP-N-acetylmuramoyl-L-alanyl-D-glutamate  (cytosol)
   Genes: WP_091966540.1

81. UDP-N-acetylmuramoyl-L-alanyl-D-glutamyl-meso-2,6-diaminopimelate synthetase (UAAGDS), EC 6.3.2.13
   Meso-2,6-Diaminoheptanedioate + ATP + UDP-N-acetylmuramoyl-L-alanyl-D-glutamate => ADP + H+ + Phosphate + UDP-N-acetylmuramoyl-L-alanyl-D-gamma-glutamyl-meso-2,6-diaminopimelate  (cytosol)
   Genes: WP_091966534.1 or WP_091967295.1

82. Alpha-D-glucose cytidylyltransferase (G1PCTYT), EC 2.7.7.33
   CTP + D-Glucose 1-phosphate + H+ <=> Diphosphate + CDP-glucose  (cytosol)

83. CDP glucose 4 6 dehydratase (CDPGLC46DH), EC 4.2.1.45
   CDP-glucose => H2O + CDP-4-dehydro-6-deoxy-D-glucose  (cytosol)

84. CDP 4 dehydro 6 deoxyglucose reductase (CDP4D6DGLCRx)
   H+ + Nicotinamide adenine dinucleotide - reduced + CDP-4-dehydro-6-deoxy-D-glucose => H2O + Nicotinamide adenine dinucleotide + CDP-4-dehydro-3-6-dideoxy-D-glucose  (cytosol)

85. CDP abequose synthase (CDPABEQS)
   H+ + Nicotinamide adenine dinucleotide - reduced + CDP-4-dehydro-3-6-dideoxy-D-glucose => Nicotinamide adenine dinucleotide + CDP-abequose  (cytosol)

86. Abequosyl transferase (UDCPAT)
   CDP-abequose + Undecaprenyl diphosphate galactose-rhamnose-mannose => CDP + H+ + Undecaprenyl diphosphate galactose-rhamnose-mannose-abequose  (cytosol)

87. O-antigen Acetyl-Transferase (OACT)
   Acetyl-CoA + Undecaprenyl diphosphate galactose-rhamnose-mannose-abequose => Coenzyme A + Undecaprenyl diphosphate galactose-rhamnose-mannose-abequose-acetyl  (cytosol)

88. Glucose-1-phosphate thymidylyltransferase (G1PTT), EC 2.7.7.24
   DTTP + D-Glucose 1-phosphate + H+ => DTDPglucose + Diphosphate  (cytosol)
   Genes: WP_091968818.1 or WP_091968884.1

89. DTDPglucose 4,6-dehydratase (TDPGDH), EC 4.2.1.46
   DTDPglucose => DTDP-4-dehydro-6-deoxy-D-glucose + H2O  (cytosol)
   Genes: WP_091968798.1 or WP_091968807.1

90. DTDP-4-dehydrorhamnose 3,5-epimerase (TDPDRE), EC 5.1.3.13
   DTDP-4-dehydro-6-deoxy-D-glucose => DTDP-4-dehydro-6-deoxy-L-mannose  (cytosol)

91. UTP-glucose-1-phosphate uridylyltransferase (irreversible) (GALUi), EC 2.7.7.9
   D-Glucose 1-phosphate + H+ + UTP => Diphosphate + UDPglucose  (cytosol)
   Genes: WP_091971437.1

92. UDPglucose 6-dehydrogenase (UDPGD), EC 1.1.1.22
   H2O + 2 Nicotinamide adenine dinucleotide + UDPglucose => 3 H+ + 2 Nicotinamide adenine dinucleotide - reduced + UDP-D-glucuronate  (cytosol)
   Genes: WP_091968707.1

93. Glutamine-fructose-6-phosphate transaminase (GF6PTA), EC 2.6.1.16
   D-Fructose 6-phosphate + L-Glutamine => D-Glucosamine 6-phosphate + L-Glutamate  (cytosol)
   Genes: WP_091969374.1

94. Phosphoglucosamine mutase (PGAMT), EC 5.4.2.10
   D-Glucosamine 1-phosphate <=> D-Glucosamine 6-phosphate  (cytosol)
   Genes: WP_091968240.1

95. Glutamate racemase (GLUR), EC 5.1.1.3
   D-Glutamate <=> L-Glutamate  (cytosol)
   Genes: WP_091967344.1

96. Mannose-1-phosphate guanylyltransferase (GDP) (MAN1PT2), EC 2.7.7.22
   GDP + H+ + D-Mannose 1-phosphate => GDP-D-mannose + Phosphate  (cytosol)
   Genes: WP_091967620.1

97. Mannosyl transferase (UDCPMT)
   GDP-D-mannose + Undecaprenyl diphosphate galactose-rhamnose => GDP + H+ + Undecaprenyl diphosphate galactose-rhamnose-mannose  (cytosol)

98. Myo-inositol 1-phosphatase (MI1PP), EC 3.1.3.25
   H2O + 1D-myo-Inositol 1-phosphate => Myo-Inositol + Phosphate  (cytosol)
   Genes: WP_091967174.1 or WP_091967398.1

99. Murein polymerizing transglycosylase (MPTGex)
   2 Undecaprenyl-diphospho-N-acetylmuramoyl-(N-acetylglucosamine)-L-ala-D-glu-meso-2,6-diaminopimeloyl-D-ala-D-ala => 2 H+ + Two linked disacharide pentapeptide murein units (uncrosslinked, middle of chain) + 2 Undecaprenyl diphosphate  (extracellular space)
   Genes: WP_091970965.1

100. Murein crosslinking transpeptidase 1A:(A2pm->D-ala) (periplasm) (MCTP1Aex)
   Two linked disacharide pentapeptide murein units (uncrosslinked, middle of chain) => D-Alanine + Two disacharide linked murein units, pentapeptide crosslinked tetrapeptide (A2pm->D-ala) (middle of chain)  (extracellular space)
   Genes: WP_091970965.1

101. Murein crosslinking transpeptidase 1B:(A2pm->A2pm) (periplasm) (MCTP1Bex)
   Two linked disacharide pentapeptide murein units (uncrosslinked, middle of chain) => D-Alanyl-D-alanine + Two disacharide linked murein units, pentapeptide corsslinked tripeptide (A2pm->A2pm) (middle of chain)  (extracellular space)
   Genes: WP_091970965.1

102. Murein polymerizing transglycosylase 2 (three linked units) (MPTG2ex)
   Two linked disacharide pentapeptide murein units (uncrosslinked, middle of chain) + Undecaprenyl-diphospho-N-acetylmuramoyl-(N-acetylglucosamine)-L-ala-D-glu-meso-2,6-diaminopimeloyl-D-ala-D-ala => H+ + Three linked disacharide pentapeptide murein units (uncrosslinked, middle of chain) + Undecaprenyl diphosphate  (extracellular space)
   Genes: WP_091970965.1

103. Murein crosslinking transpeptidase 1A:(A2pm->D-ala) (periplasm) (MCTP2Aex)
   Three linked disacharide pentapeptide murein units (uncrosslinked, middle of chain) => 2 D-Alanine + Three disacharide linked murein units (pentapeptide crosslinked tetrapeptide (A2pm->D-ala) tetrapeptide corsslinked tetrapeptide (A2pm->D-ala)) (middle of chain)  (extracellular space)
   Genes: WP_091970965.1

104. Undecaprenyl-diphosphatase (UDCPDP)
   H2O + Undecaprenyl diphosphate => H+ + Phosphate + Undecaprenyl phosphate  (cytosol)
   Genes: WP_091966780.1

105. Undecaprenol-phosphate galactosephosphotransferase (UDCPGT)
   2 H+ + Undecaprenyl phosphate + UDPgalactose => UMP + Undecaprenyl diphosphate galactose  (cytosol)

106. Rhamnosyl transferase (UDCPRT)
   DTDP-L-rhamnose + Undecaprenyl diphosphate galactose => DTDP + H+ + Undecaprenyl diphosphate galactose-rhamnose  (cytosol)